Organism: Pikeienuella piscinae RR4-56, genome GCF_011044155.1 (Alphaproteobacteria); 16 of 20 orthologous groups of one pathway present.

- PurF, Glutamine phosphoribosylpyrophosphate amidotransferase (COG0034; EC 2.4.2.14): G5B40_RS03230 (WP_165094911.1, 500 aa), G5B40_RS19210 (WP_165102208.1, 311 aa)
  5-phospho-beta-D-ribosylamine + L-glutamate + diphosphate = 5-phospho-alpha-D-ribose 1-diphosphate + L-glutamine + H2O
- PurD, Phosphoribosylamine-glycine ligase (COG0151; EC 6.3.4.13): G5B40_RS08260 (WP_165097374.1, 424 aa)
  5-phospho-beta-D-ribosylamine + glycine + ATP = N(1)-(5-phospho-beta-D-ribosyl)glycinamide + ADP + phosphate + H(+)
- PurN, Folate-dependent phosphoribosylglycinamide formyltransferase (COG0299; EC 2.1.2.2): G5B40_RS03900 (WP_165095256.1, 211 aa)
  N(1)-(5-phospho-beta-D-ribosyl)glycinamide + (6R)-10-formyltetrahydrofolate = N(2)-formyl-N(1)-(5-phospho-beta-D-ribosyl)glycinamide + (6S)-5,6,7,8-tetrahydrofolate + H(+)
- PurL1, Phosphoribosylformylglycinamidine (FGAM) synthase, synthetase domain (COG0046; EC 6.3.5.3): G5B40_RS01120 (WP_165093982.1, 726 aa)
  N(2)-formyl-N(1)-(5-phospho-beta-D-ribosyl)glycinamide + L-glutamine + ATP + H2O = 2-formamido-N(1)-(5-O-phospho-beta-D-ribosyl)acetamidine + L-glutamate + ADP + phosphate + H(+)
- PurL2, Phosphoribosylformylglycinamidine (FGAM) synthase, glutamine amidotransferase domain (COG0047; EC 6.3.5.3): G5B40_RS00145 (WP_165093568.1, 231 aa)
  N(2)-formyl-N(1)-(5-phospho-beta-D-ribosyl)glycinamide + L-glutamine + ATP + H2O = 2-formamido-N(1)-(5-O-phospho-beta-D-ribosyl)acetamidine + L-glutamate + ADP + phosphate + H(+)
- PurS, Phosphoribosylformylglycinamidine (FGAM) synthase, PurS subunit (COG1828; EC 6.3.5.3): G5B40_RS00155 (WP_165093570.1, 79 aa)
  N(2)-formyl-N(1)-(5-phospho-beta-D-ribosyl)glycinamide + L-glutamine + ATP + H2O = 2-formamido-N(1)-(5-O-phospho-beta-D-ribosyl)acetamidine + L-glutamate + ADP + phosphate + H(+)
- PurM, Phosphoribosylaminoimidazole (AIR) synthetase (COG0150; EC 6.3.3.1): G5B40_RS03895 (WP_165095253.1, 347 aa)
  2-formamido-N(1)-(5-O-phospho-beta-D-ribosyl)acetamidine + ATP = 5-amino-1-(5-phospho-beta-D-ribosyl)imidazole + ADP + phosphate + H(+)
- PurK, Phosphoribosylaminoimidazole carboxylase (NCAIR synthetase) (COG0026; EC 6.3.4.18): G5B40_RS09005 (WP_165097701.1, 363 aa)
  5-amino-1-(5-phospho-beta-D-ribosyl)imidazole + hydrogencarbonate + ATP = 5-carboxyamino-1-(5-phospho-D-ribosyl)imidazole + ADP + phosphate + 2 H(+)
- PurE, Phosphoribosylcarboxyaminoimidazole (NCAIR) mutase (COG0041; EC 5.4.99.18): G5B40_RS09010 (WP_165097703.1, 164 aa)
  5-carboxyamino-1-(5-phospho-D-ribosyl)imidazole + H(+) = 5-amino-1-(5-phospho-D-ribosyl)imidazole-4-carboxylate
- PurC, Phosphoribosylaminoimidazole-succinocarboxamide (SAICAR) synthase (COG0152; EC 6.3.2.6): G5B40_RS00160 (WP_165093571.1, 254 aa)
  5-amino-1-(5-phospho-D-ribosyl)imidazole-4-carboxylate + L-aspartate + ATP = (2S)-2-[5-amino-1-(5-phospho-beta-D-ribosyl)imidazole-4-carboxamido]succinate + ADP + phosphate + 2 H(+)
- PurB, Adenylosuccinate lyase (COG0015; EC 4.3.2.2): G5B40_RS00170 (WP_165093575.1, 439 aa), G5B40_RS12070 (WP_165098952.1, 436 aa)
  (1) N(6)-(1,2-dicarboxyethyl)-AMP = fumarate + AMP. (2) (2S)-2-[5-amino-1-(5-phospho-beta-D-ribosyl)imidazole-4-carboxamido]succinate = 5-amino-1-(5-phospho-beta-D-ribosyl)imidazole-4-carboxamide + fumarate
- PurH, Phosphoribosylaminoimidazolecarboxamide formyltransferase (AICAR transformylase) (COG0138; EC 2.1.2.3): G5B40_RS17500 (WP_165101344.1, 527 aa)
  (6R)-10-formyltetrahydrofolate + 5-amino-1-(5-phospho-beta-D-ribosyl)imidazole-4-carboxamide = 5-formamido-1-(5-phospho-D-ribosyl)imidazole-4-carboxamide + (6S)-5,6,7,8-tetrahydrofolate
- PurA, Adenylosuccinate synthase (COG0104; EC 6.3.4.4): G5B40_RS01935 (WP_165094373.1, 430 aa)
  IMP + L-aspartate + GTP = N(6)-(1,2-dicarboxyethyl)-AMP + GDP + phosphate + 2 H(+)
- GuaB, IMP dehydrogenase/GMP reductase (COG0516; EC 1.1.1.205): G5B40_RS05455 (WP_165096019.1, 485 aa)
  IMP + NAD(+) + H2O = XMP + NADH + H(+)
- GuaA1, GMP synthase, glutamine amidotransferase domain (COG0518; EC 6.3.5.2): G5B40_RS03470 (WP_165095037.1, 528 aa), G5B40_RS10470 (WP_165098265.1, 245 aa), G5B40_RS19190 (WP_165102201.1, 239 aa)
  XMP + L-glutamine + ATP + H2O = GMP + L-glutamate + AMP + diphosphate + 2 H(+)
- GuaA2, GMP synthase, PP-ATPase domain/subunit (COG0519; EC 6.3.5.2): G5B40_RS03470 (WP_165095037.1, 528 aa)
  XMP + L-glutamine + ATP + H2O = GMP + L-glutamate + AMP + diphosphate + 2 H(+)
Not found in this genome: PurT (COG0027), PurU (COG0788), PurP (COG1759), PurO (COG3363)

Pathway or system: Purine biosynthesis.
